External stimuli response > salinity > gibberellin-abscisic acid signalling pathways crosstalk
Aegilops tauschii, MapMan bin assignment (PLAZA 5.0)

Identifier: 26.6.2
Parent bin: External stimuli response > salinity
Child terms with annotated genes: External stimuli response > salinity > gibberellin-abscisic acid signalling pathways crosstalk > transcription factor (DELLA) (2); External stimuli response > salinity > gibberellin-abscisic acid signalling pathways crosstalk > ubiquitin protein ligase (XERICO) (1)

External stimuli response > salinity > gibberellin-abscisic acid signalling pathways crosstalk > transcription factor (DELLA) (2):
AET3Gv20571400 AET4Gv20080100

External stimuli response > salinity > gibberellin-abscisic acid signalling pathways crosstalk > ubiquitin protein ligase (XERICO) (1):
AET5Gv20597100
